Pathway: Phosphonate and phosphinate metabolism - Salmo salar (Atlantic salmon)
KEGG pathway sasa00440
Organism: Salmo salar (Atlantic salmon) (Eukaryotes > Animals > Fishes > other Teleostei)
Derived from the reference map by orthology, which does not show that the pathway is active here.
Class: Metabolism > Metabolism of other amino acids

## Reactions
- 2-Aminoethylphosphonate => CMP-2-aminoethylphosphonate. CTP + 2-Aminoethylphosphonate <=> Diphosphate + CMP-2-aminoethylphosphonate (R04247, EC 2.7.7.14). Catalysed by ethanolamine-phosphate cytidylyltransferase: pcy2 (100380284), 106601930, 106606425.
- CMP-2-aminoethylphosphonate => Diacylglyceryl-2-aminoethylphosphonate. CMP-2-aminoethylphosphonate + 1,2-Diacyl-sn-glycerol <=> CMP + Diacylglyceryl-2-aminoethylphosphonate (R04920, EC 2.7.8.1). Catalysed by ethanolaminephosphotransferase: 106571011, selenoi (106594620); choline/ethanolamine phosphotransferase: cept1b (100194840), 106566938, cept1 (106572169), 106583483.
- N-Trimethyl-2-aminoethylphosphonate => CMP-N-trimethyl-2-aminoethylphosphonate. CTP + N-Trimethyl-2-aminoethylphosphonate <=> Diphosphate + CMP-N-trimethyl-2-aminoethylphosphonate (R02590, EC 2.7.7.15). Catalysed by choline-phosphate cytidylyltransferase: 106563634, PCY1A (106568933), pcyt1ba (106578451), 106590595, PCY1A (106599064), 106603074, 106612410.
- CMP-N-trimethyl-2-aminoethylphosphonate => Diacylglyceryl-N-trimethyl-2-aminoethylphosphonate. CMP-N-trimethyl-2-aminoethylphosphonate + 1,2-Diacyl-sn-glycerol <=> CMP + Diacylglyceryl-N-trimethyl-2-aminoethylphosphonate (R04922, EC 2.7.8.2). Catalysed by diacylglycerol cholinephosphotransferase: chpt1 (106576273), 106609452; choline/ethanolamine phosphotransferase: cept1b, 106566938, cept1, 106583483.
